A KEGG organism pathway
Organism: Xanthomonas cerealis (Prokaryotes > Bacteria > other Gammaproteobacteria > Xanthomonas)
Genes are placed on KEGG's reference pathway by orthology. The organism may not use every step.
Only part of this genome's gene assignments is listed here.

Genes
  KHA79_08950: undecaprenyl-phosphate glucose phosphotransferase [K13656; EC 2.7.8.31]
  KHA79_08960: acyltransferase family protein [K13663; EC 2.3.1.-]
  KHA79_16335: alginate O-acetyltransferase complex protein AlgF [K19296]

This pathway is Exopolysaccharide biosynthesis - Xanthomonas cerealis.
KEGG pathway xcs00543
Class: Metabolism > Glycan biosynthesis and metabolism
